Ift25
Organism: Rattus norvegicus (translated from human by orthology)
Identifier: A0A0G2K664

Regulation collected from pathway and interaction resources:
Binding partners, no direction known: Ift27 [HINT, HPRD, HuRI, IntAct, SPIKE; PMID 27173435, 33961781, 35271311, 16189514, 25416956, 31515488, 32296183]